AVPR1A
Organism: Pan troglodytes

Ligands in cell-cell communication lists:
- AVP: listed by ConnectomeDB2025; inferred from the human pair; PMID 10519430, 10780976, 10866830, 12446593, 15084136, 1560825, 16158071, 8106369, 9264324, 9322919, 9334232, 9459574, 9864265, 9884074
- OXT: listed by ConnectomeDB2025; inferred from the human pair; PMID 31664130